formaldehyde assimilation II (assimilatory RuMP Cycle) in Saccharina japonica
Subsystem of sjapgem S.japonica carotenoid curated, a genome-scale metabolic model of Saccharina japonica. It holds 7 reactions and 16 genes.

1. transketolase (1TRANSKETO-RXN)
   D-sedoheptulose 7-phosphate + D-glyceraldehyde 3-phosphate <=> D-ribose 5-phosphate + D-xylulose 5-phosphate  (cytosol)
   Genes: (SJ12529) or (SJ12026)

2. ribose-5-phosphate isomerase (RIB5PISOM-RXN)
   D-ribose 5-phosphate <=> D-ribulose 5-phosphate  (cytosol)
   Genes: (SJ00411) or (SJ07743)

3. ribulose-5-phosphate 3-epimerase (RIBULP3EPIM-RXN)
   D-ribulose 5-phosphate <=> D-xylulose 5-phosphate  (cytosol)
   Genes: (SJ11687) or (SJ04905)

4. transketolase (2TRANSKETO-RXN)
   D-erythrose 4-phosphate + D-xylulose 5-phosphate <=> β-D-fructofuranose 6-phosphate + D-glyceraldehyde 3-phosphate  (cytosol)
   Genes: (SJ12529) or (SJ12026)

5. 6-phosphofructokinase (6PFRUCTPHOS-RXN)
   ATP + β-D-fructofuranose 6-phosphate => H+ + ADP + β-D-fructose 1,6-bisphosphate  (cytosol)
   Genes: (SJ02434) or (SJ04582) or (SJ16394)

6. fructose bisphosphate aldolase (F16ALDOLASE-RXN)
   β-D-fructose 1,6-bisphosphate <=> glycerone phosphate + D-glyceraldehyde 3-phosphate  (cytosol)
   Genes: (SJ22520) or (SJ13560) or (SJ12479) or (SJ21513) or (SJ17964)

7. transaldolase (TRANSALDOL-RXN)
   D-sedoheptulose 7-phosphate + D-glyceraldehyde 3-phosphate <=> β-D-fructofuranose 6-phosphate + D-erythrose 4-phosphate  (cytosol)
   Genes: (SJ18265) or (SJ12204)

Genes: SJ12529, SJ12026, SJ02434, SJ04582, SJ16394, SJ22520, SJ13560, SJ12479, SJ21513, SJ17964, SJ00411, SJ07743, SJ11687, SJ04905, SJ18265, SJ12204